Organism: Rattus norvegicus (translated from human by orthology)
Evidence: text mining, prediction, high-throughput screens or automatic expansion of pathway diagrams; not curated as such by hand

Text-mined or predicted regulation:
Transcription factors without a cited paper, each regulates transcription of [this gene product]: Egr1 [PAZAR, DoRothEA confidence D]

Target: Pspn
Identifier: O70301
Protein name: Persephin